Organism: Lentzea guizhouensis. Proteins placed by automatic annotation (unreviewed entries).

Member: glutamate--cysteine ligase (EC 6.3.2.2). Genes: egtA (BBK82_27270, A0A1B2HNC3)
  L-cysteine + L-glutamate + ATP = gamma-L-glutamyl-L-cysteine + ADP + phosphate + H(+) [RHEA:13285]
Member: L-histidine N(alpha)-methyltransferase (EC 2.1.1.44). Genes: egtD (BBK82_27285, A0A1B2HNB6)
  L-histidine + 3 S-adenosyl-L-methionine = hercynine + 3 S-adenosyl-L-homocysteine + 3 H(+) [RHEA:38471]
Member: gamma-glutamyl hercynylcysteine S-oxide synthase (EC 1.14.99.50). Genes: egtB (BBK82_27275, A0A1B2HND4)
  gamma-L-glutamyl-L-cysteine + hercynine + O2 = gamma-L-glutamyl-hercynylcysteine S-oxide + H2O [RHEA:42672]
Member: gamma-glutamyl hercynylcysteine S-oxide hydrolase (EC 3.5.1.118). Genes: egtC (BBK82_27280, A0A1B2HNF3)
  gamma-L-glutamyl-hercynylcysteine S-oxide + H2O = S-(hercyn-2-yl)-L-cysteine S-oxide + L-glutamate [RHEA:42684]

Pathway: ergothioneine biosynthesis (amino-acid biosynthesis) in Lentzea guizhouensis.
